Predicted complex KLHL20-MAP3K13
Organism: Homo sapiens
Complex Portal accession: CPX-22604

Components:
- MAP3K13 (Mitogen-activated protein kinase kinase kinase 13, UniProt O43283)
- KLHL20 (Kelch-like protein 20, UniProt Q9Y2M5)

hu.MAP: huMAP3_03444.1
Evidence: machine learning method evidence used in automatic assertion (ECO:0008004)